Propanoate metabolism in Corynebacterium pseudokroppenstedtii
Subsystem of 2804917.10 (emmamglass/ProbioticsAndWomensHealth), a genome-scale metabolic model of Corynebacterium pseudokroppenstedtii. It holds 7 reactions and 9 genes.
The model file names no subsystems; reactions are grouped by the subsystem or pathway that their identifiers have in BiGG, VMH, KEGG or MetaCyc, so a group may be only a fragment of its pathway.
Identifiers like ckp:ckrop_0111 are KEGG genes, often of other species, which seem to stand in for this genome's matching genes.

1. 2-Hydroxybutyrate:NAD+ oxidoreductase, EC 1.1.1.27
   2-Hydroxybutyrate + NAD <=> 2-Oxobutyrate + NADH + H+  (cytosol)
   Genes: ckp:ckrop_0111 or ckp:ckrop_1700

2. Malonyl-Coa:Pyruvate Carboxytransferase, EC 2.1.3.1
   Malonyl-CoA + Pyruvate <=> Oxaloacetate + Acetyl-CoA  (cytosol)
   Genes: ckp:ckrop_0045 or ckp:ckrop_0043 or ckp:ckrop_0044 or ckp:ckrop_0042

3. (S)-2-Methyl-3-oxopropanoyl-CoA:pyruvate carboxyltransferase, EC 2.1.3.1
   Pyruvate + D-methylmalonyl-CoA <=> Oxaloacetate + Propionyl-CoA  (cytosol)
   Genes: ckp:ckrop_0042

4. Propionyladenylate:Coa Propionyltransferase, EC 6.2.1.1, 6.2.1.17
   CoA + Propionyladenylate <=> AMP + H+ + Propionyl-CoA  (cytosol)
   Genes: abf:AMK58_23185

5. PTAALT-RXN, EC 2.3.1.-, 2.3.1.222, 2.3.1.8
   Phosphate + Propionyl-CoA <=> Propionyl phosphate + CoA  (cytosol)
   Genes: ckp:ckrop_1687

6. ATP:propanoate phosphotransferase, EC 2.7.2.1, 2.7.2.15
   ATP + Propionate <=> ADP + Propionyl phosphate  (cytosol)
   Genes: ckp:ckrop_1686

7. ATP:propanoate adenyltransferase, EC 6.2.1.1, 6.2.1.17
   Propionate + ATP => Propionyladenylate + PPi  (cytosol)
   Genes: abf:AMK58_23185

Genes: ckp:ckrop_0111, ckp:ckrop_1700, ckp:ckrop_0045, ckp:ckrop_0043, ckp:ckrop_0044, ckp:ckrop_0042, abf:AMK58_23185, ckp:ckrop_1687, ckp:ckrop_1686